Organism: Sorghum bicolor
Source: MapMan bin assignment (PLAZA 5.0)

Genes assigned to this bin (2):
- LOC110433893 (25.3 kDa vesicle transport protein-like)
- LOC8061184 (25.3 kDa vesicle transport protein)

MapMan bin: Vesicle trafficking > post-Golgi trafficking > target membrane fusion > membrane fusion complexes > R-type SNARE longin components > SEC22-group component
Identifier: 22.3.5.1.5.3
Parent bin: Vesicle trafficking > post-Golgi trafficking > target membrane fusion > membrane fusion complexes > R-type SNARE longin components
